1-deoxy-D-xylulose 5-phosphate biosynthesis in Pseudomonas asplenii

Class: Metabolic intermediate biosynthesis. Proteins placed by automatic annotation (unreviewed entries).

Sub-pathway: 1-deoxy-D-xylulose 5-phosphate from D-glyceraldehyde 3-phosphate and pyruvate
Step 1 of 1: 1-deoxy-D-xylulose-5-phosphate synthase (EC 2.2.1.7). Genes: dxs (PF66_05912, A0A0M9GC68), dxs (PF66_05799, A0A0M9GCQ3), dxs (PF66_01899, A0A0M9GIB2), dxs (SAMN05216598_2199, A0A1H1TRF3), dxs (SAMN05216598_4342, A0A1H1YC79)
  D-glyceraldehyde 3-phosphate + pyruvate + H(+) = 1-deoxy-D-xylulose 5-phosphate + CO2 [RHEA:12605]
